Transport, Inner Membrane in Marivita hallyeonensis DSM 29431
Subsystem of EMBL GEMs Marivita hallyeonensis DSM 29431, a genome-scale metabolic model of Marivita hallyeonensis DSM 29431. It holds 114 reactions and 67 genes.
The model file names no subsystems; reactions are grouped by the subsystem or pathway that their identifiers have in BiGG, VMH, KEGG or MetaCyc, so a group may be only a fragment of its pathway.

reaction | equation | compartment | EC | gene rule | PMID
2AGPG140tipp: 2-Acyl-sn-glycero-3-phosphoglycerol (n-C14:0) transporter via facilitated diffusion (periplasm) | 2-Acyl-sn-glycero-3-phosphoglycerol (n-C14:0) [periplasm] => 2-Acyl-sn-glycero-3-phosphoglycerol (n-C14:0) [cytosol] | several | - | - | -
2DHGLCNkt_tpp: 2DHGLCNkt tpp | H+ [periplasm] + 2-Dehydro-D-gluconate [periplasm] => H+ [cytosol] + 2-Dehydro-D-gluconate [cytosol] | several | - | - | -
3MBt2pp: H+/Isovalerate symport (periplasm) | H+ [periplasm] + 3-Methylbutanoic acid [periplasm] => H+ [cytosol] + 3-Methylbutanoic acid [cytosol] | several | - | WP_072776646.1 | -
3MBt4pp: Na+/Isovalerate symport (periplasm) | Sodium [periplasm] + 3-Methylbutanoic acid [periplasm] => Sodium [cytosol] + 3-Methylbutanoic acid [cytosol] | several | - | WP_072776646.1 | -
4HBALDt2pp: 4-hydroxybenzoaldehyde transport in via proton symport  (periplasm) | H+ [periplasm] + 4-Hydroxybenzaldehyde [periplasm] => H+ [cytosol] + 4-Hydroxybenzaldehyde [cytosol] | several | - | - | -
4HOXPACt2pp: 4 hydroxyphenylacetate transport in via proton symport periplasm | H+ [periplasm] + 4-Hydroxyphenylacetate [periplasm] => H+ [cytosol] + 4-Hydroxyphenylacetate [cytosol] | several | - | WP_084066051.1 | -
ACt2rpp: Acetate reversible transport via proton symport (periplasm) | Acetate [periplasm] + H+ [periplasm] <=> Acetate [cytosol] + H+ [cytosol] | several | - | WP_072776646.1 | -
ACt4pp: Na+/Acetate symport (periplasm) | Acetate [periplasm] + Sodium [periplasm] <=> Acetate [cytosol] + Sodium [cytosol] | several | - | WP_072776646.1 | -
ADEt2rpp: Adenine transport via proton symport (reversible) (periplasm) | Adenine [periplasm] + H+ [periplasm] <=> Adenine [cytosol] + H+ [cytosol] | several | - | WP_072777862.1 | -
ADNt2pp: Adenosine transport in via proton symport (periplasm) | Adenosine [periplasm] + H+ [periplasm] <=> Adenosine [cytosol] + H+ [cytosol] | several | - | - | -
ALAALAabcpp: D-alanyl-D-alanine (DalaDala) transport via ABC system (periplasm) | ATP [cytosol] + H2O [cytosol] + D-Alanyl-D-alanine [periplasm] => ADP [cytosol] + D-Alanyl-D-alanine [cytosol] + H+ [cytosol] + Phosphate [cytosol] | several | - | (WP_072776419.1 and WP_072777351.1 and WP_072777508.1 and WP_072777509.1 and WP_072777555.1) or (WP_072777508.1 and WP_072777509.1 and WP_072777555.1 and WP_072777832.1 and WP_072778430.1) | -
ASPabcpp: L-aspartate transport via ABC system (periplasm) | ATP [cytosol] + H2O [cytosol] + L-Aspartate [periplasm] => ADP [cytosol] + L-Aspartate [cytosol] + H+ [cytosol] + Phosphate [cytosol] | several | 3.6.3.21 | WP_072776164.1 and WP_072776165.1 and WP_072776166.1 and WP_072776167.1 | -
BTOHt2rpp: Butanol transport via proton symport (periplasm) | H+ [periplasm] + Butanol [periplasm] <=> H+ [cytosol] + Butanol [cytosol] | several | - | - | -
BUTSO3abcpp: Butanesulfonate transport via ABC system (periplasm) | ATP [cytosol] + H2O [cytosol] + Butanesulfonate [periplasm] => ADP [cytosol] + Butanesulfonate [cytosol] + H+ [cytosol] + Phosphate [cytosol] | several | - | - | -
BUTt2rpp: Butyrate transport via proton symport, reversible (periplasm) | Butyrate (n-C4:0) [periplasm] + H+ [periplasm] <=> Butyrate (n-C4:0) [cytosol] + H+ [cytosol] | several | - | WP_072776646.1 | -
BUTt4pp: Butyrate transport via sodium symport (periplasm) | Butyrate (n-C4:0) [periplasm] + Sodium [periplasm] => Butyrate (n-C4:0) [cytosol] + Sodium [cytosol] | several | - | WP_072776646.1 | -
BZALt2pp: Benzaldehyde transport in via proton symport (periplasm) | H+ [periplasm] + Benzaldehyde [periplasm] => H+ [cytosol] + Benzaldehyde [cytosol] | several | - | - | -
BZt1pp: Benzoate transport in via proton symport (periplasm) | H+ [periplasm] + Benzoate [periplasm] => H+ [cytosol] + Benzoate [cytosol] | several | - | WP_072777714.1 | -
CGLYabcpp: L-Cysteinylglycine (Cys-Gly) transport via ABC system (periplasm) | ATP [cytosol] + H2O [cytosol] + Cys-Gly [periplasm] => ADP [cytosol] + Cys-Gly [cytosol] + H+ [cytosol] + Phosphate [cytosol] | several | - | (WP_072776419.1 and WP_072777351.1 and WP_072777508.1 and WP_072777509.1 and WP_072777555.1) or (WP_072777508.1 and WP_072777509.1 and WP_072777555.1 and WP_072777832.1 and WP_072778430.1) | -
CHLt2pp: Choline transport via proton symport (periplasm) | Choline [periplasm] + H+ [periplasm] => Choline [cytosol] + H+ [cytosol] | several | - | WP_084066241.1 | -
CO2tpp: CO2 transporter via diffusion (periplasm) | CO2 [periplasm] <=> CO2 [cytosol] | several | - | none (spontaneous) | -
CYStpp: L-cysteine export via facilitated transport | L-Cysteine [cytosol] => L-Cysteine [periplasm] | several | - | WP_072779640.1 | -
DARBt3ipp: D-arabinose transport via proton antiport (periplasm) | H+ [periplasm] + D Arabinose [cytosol] => H+ [cytosol] + D Arabinose [periplasm] | several | - | WP_072777209.1 or WP_072777683.1 | -
ETHSO3abcpp: Ethanesulfonate transport via ABC system (periplasm) | ATP [cytosol] + H2O [cytosol] + Ethanesulfonate [periplasm] => ADP [cytosol] + Ethanesulfonate [cytosol] + H+ [cytosol] + Phosphate [cytosol] | several | - | - | -
ETOHtrpp: Ethanol reversible transport via diffusion (periplasm) | Ethanol [periplasm] <=> Ethanol [cytosol] | several | - | none (spontaneous) | -
FACOAL40It2pp: Fatty-acid--CoA ligase (isobutanoate transport via vectoral Co-A coupling) | ATP [cytosol] + Coenzyme A [cytosol] + H+ [periplasm] + Isobutyrate [periplasm] => AMP [cytosol] + H+ [cytosol] + Diphosphate [cytosol] + Isobutyryl-CoA [cytosol] | several | - | - | -
FEENTER2tpp: Enterochelin transport2 via ABC system periplasm | ATP [cytosol] + Enterochelin [cytosol] + H2O [cytosol] => ADP [cytosol] + H+ [cytosol] + Phosphate [cytosol] + Enterochelin [periplasm] | several | - | WP_084066284.1 | -
FOAMtrpp: Formamide transport | Formamide [cytosol] <=> Formamide [periplasm] | several | - | - | -
GALURt2rpp: D-galacturonate transport via proton symport, reversible (periplasm) | D-Galacturonate [periplasm] + H+ [periplasm] <=> D-Galacturonate [cytosol] + H+ [cytosol] | several | - | - | -
GLCabcpp: D-glucose transport via ABC system (periplasm) | ATP [cytosol] + H2O [cytosol] + D-Glucose [periplasm] => ADP [cytosol] + D-Glucose [cytosol] + H+ [cytosol] + Phosphate [cytosol] | several | 3.6.3.17 | WP_072779566.1 and WP_072779567.1 and WP_072779568.1 and WP_072779569.1 | -
GLCNt2rpp: D-gluconate transport via proton symport, reversible (periplasm) | D-Gluconate [periplasm] + H+ [periplasm] <=> D-Gluconate [cytosol] + H+ [cytosol] | several | - | - | -
GLUabcpp: L-glutamate transport via ABC system (periplasm) | ATP [cytosol] + H2O [cytosol] + L-Glutamate [periplasm] => ADP [cytosol] + L-Glutamate [cytosol] + H+ [cytosol] + Phosphate [cytosol] | several | 3.6.3.21 | WP_072776164.1 and WP_072776165.1 and WP_072776166.1 and WP_072776167.1 | -
GLYBabcpp: Glycine betaine transport via ABC system (periplasm) | ATP [cytosol] + H2O [cytosol] + Glycine betaine [periplasm] => ADP [cytosol] + Glycine betaine [cytosol] + H+ [cytosol] + Phosphate [cytosol] | several | - | WP_072779291.1 and WP_072779292.1 and WP_072779293.1 | -
GLYC3Pabcpp: Sn-Glycerol 3-phosphate transport via ABC system (periplasm) | ATP [cytosol] + H2O [cytosol] + Glycerol 3-phosphate [periplasm] => ADP [cytosol] + Glycerol 3-phosphate [cytosol] + H+ [cytosol] + Phosphate [cytosol] | several | 3.6.3.20 | - | -
GLYCtpp: Glycerol transport via channel (periplasm) | Glycerol [cytosol] <=> Glycerol [periplasm] | several | - | none (spontaneous) | -
GSNt2pp: Guanosine transport in via proton symport (periplasm) | Guanosine [periplasm] + H+ [periplasm] => Guanosine [cytosol] + H+ [cytosol] | several | - | - | -
GTHRDabcpp: Reduced glutathione via ABC system (periplasm) | ATP [cytosol] + H2O [cytosol] + Reduced glutathione [periplasm] => ADP [cytosol] + Reduced glutathione [cytosol] + H+ [cytosol] + Phosphate [cytosol] | several | - | (WP_072776420.1 and WP_072776421.1 and WP_072777181.1 and WP_072777599.1) or (WP_072776420.1 and WP_072777181.1 and WP_072777352.1 and WP_072777599.1) or (WP_072776420.1 and WP_072777181.1 and WP_072777555.1 and WP_072777599.1) | -
GUAt2pp: Guanine transport in via proton symport (periplasm) | Guanine [periplasm] + H+ [periplasm] => Guanine [cytosol] + H+ [cytosol] | several | - | WP_072777862.1 | -
H2Otpp: H2O transport via diffusion (periplasm) | H2O [periplasm] <=> H2O [cytosol] | several | - | none (spontaneous) | -
H2St1pp: H2s transport (periplasm) | Hydrogen sulfide [cytosol] => Hydrogen sulfide [periplasm] | several | - | none (spontaneous) | -
H2tpp: Hydrogen transport diffusion (periplasm) | H2 [periplasm] <=> H2 [cytosol] | several | - | none (spontaneous) | -
HEXt2rpp: Hexanoate transport via proton symport, reversible (periplasm) | H+ [periplasm] + Hexanoate (n-C6:0) [periplasm] <=> H+ [cytosol] + Hexanoate (n-C6:0) [cytosol] | several | - | - | -
HISabcpp: L-histidine transport via ABC system (periplasm) | ATP [cytosol] + H2O [cytosol] + L-Histidine [periplasm] => ADP [cytosol] + H+ [cytosol] + L-Histidine [cytosol] + Phosphate [cytosol] | several | 3.6.3.21 | (WP_072776152.1 and WP_072780019.1) or (WP_072776164.1 and WP_072776165.1 and WP_072776166.1 and WP_072776167.1) or (WP_072776894.1 and WP_072776898.1 and WP_072779779.1 and WP_072779781.1 and WP_072779829.1) | -
HISt2rpp: L-histidine reversible transport via proton symport (periplasm) | H+ [periplasm] + L-Histidine [periplasm] <=> H+ [cytosol] + L-Histidine [cytosol] | several | - | - | -
ILEabcpp: L-isoleucine transport via ABC system (periplasm) | ATP [cytosol] + H2O [cytosol] + L-Isoleucine [periplasm] => ADP [cytosol] + H+ [cytosol] + L-Isoleucine [cytosol] + Phosphate [cytosol] | several | - | WP_072776164.1 and WP_072776165.1 and WP_072776166.1 and WP_072776167.1 | -
ISETACabcpp: Isethionate transport via ABC system (periplasm) | ATP [cytosol] + H2O [cytosol] + Isethionic acid [periplasm] => ADP [cytosol] + H+ [cytosol] + Isethionic acid [cytosol] + Phosphate [cytosol] | several | - | - | -
K2L4Aabcpp: KDO(2)-lipid IV A transport via ABC system (periplasm) | ATP [cytosol] + H2O [cytosol] + KDO(2)-lipid IV(A) [cytosol] => ADP [cytosol] + H+ [cytosol] + Phosphate [cytosol] + KDO(2)-lipid IV(A) [periplasm] | several | - | WP_072776029.1 or WP_072776431.1 | -
LEUabcpp: L-leucine transport via ABC system (periplasm) | ATP [cytosol] + H2O [cytosol] + L-Leucine [periplasm] => ADP [cytosol] + H+ [cytosol] + L-Leucine [cytosol] + Phosphate [cytosol] | several | - | (WP_072775697.1 and WP_072777367.1 and WP_072777369.1 and WP_072779781.1) or (WP_072776164.1 and WP_072776165.1 and WP_072776166.1 and WP_072776167.1) or (WP_072776894.1 and WP_072776898.1 and WP_072779779.1 and WP_072779781.1 and WP_072779829.1) | -
LYXt2pp: L-Lyxose transport via proton symport (periplasm) | H+ [periplasm] + L-Lyxose [periplasm] => H+ [cytosol] + L-Lyxose [cytosol] | several | - | - | -
MEOHtrpp: Methanol reversible transport via diffusion (periplasm) | Methanol [periplasm] <=> Methanol [cytosol] | several | - | none (spontaneous) | -
METabcpp: L-methionine transport via ABC system (periplasm) | ATP [cytosol] + H2O [cytosol] + L-Methionine [periplasm] => ADP [cytosol] + H+ [cytosol] + L-Methionine [cytosol] + Phosphate [cytosol] | several | - | WP_072776164.1 and WP_072776165.1 and WP_072776166.1 and WP_072776167.1 | -
MSO3abcpp: Methanesulfonate transport via ABC system (periplasm) | ATP [cytosol] + H2O [cytosol] + Methanesulfonate [periplasm] => ADP [cytosol] + H+ [cytosol] + Methanesulfonate [cytosol] + Phosphate [cytosol] | several | - | - | -
OXFOt4pp: Oxalate:Formate antiporter (periplasm) | Formate [cytosol] + Oxalate [periplasm] <=> Oxalate [cytosol] + Formate [periplasm] | several | - | WP_072777748.1 | -
PA120abcpp: Phosphatidate transport via ABC system (n-C12:0, periplasm) | ATP [cytosol] + H2O [cytosol] + 1,2-didodecanoyl-sn-glycerol 3-phosphate [cytosol] => ADP [cytosol] + H+ [cytosol] + Phosphate [cytosol] + 1,2-didodecanoyl-sn-glycerol 3-phosphate [periplasm] | several | - | WP_072776029.1 or WP_072776431.1 | -
PA140abcpp: Phosphatidate transport via ABC system (n-C14:0, periplasm) | ATP [cytosol] + H2O [cytosol] + 1,2-ditetradecanoyl-sn-glycerol 3-phosphate [cytosol] => ADP [cytosol] + H+ [cytosol] + Phosphate [cytosol] + 1,2-ditetradecanoyl-sn-glycerol 3-phosphate [periplasm] | several | - | WP_072776029.1 or WP_072776431.1 | -
PA141abcpp: Phosphatidate transport via ABC system (n-C14:1, periplasm) | ATP [cytosol] + H2O [cytosol] + 1,2-ditetradec-7-enoyl-sn-glycerol 3-phosphate [cytosol] => ADP [cytosol] + H+ [cytosol] + Phosphate [cytosol] + 1,2-ditetradec-7-enoyl-sn-glycerol 3-phosphate [periplasm] | several | - | WP_072776029.1 or WP_072776431.1 | -
PA160abcpp: Phosphatidate transport via ABC system (n-C16:0, periplasm) | ATP [cytosol] + H2O [cytosol] + 1,2-dihexadecanoyl-sn-glycerol 3-phosphate [cytosol] => ADP [cytosol] + H+ [cytosol] + Phosphate [cytosol] + 1,2-dihexadecanoyl-sn-glycerol 3-phosphate [periplasm] | several | - | WP_072776029.1 or WP_072776431.1 | -
PA161abcpp: Phosphatidate transport via ABC system (n-C16:1, periplasm) | ATP [cytosol] + H2O [cytosol] + 1,2-dihexadec-9-enoyl-sn-glycerol 3-phosphate [cytosol] => ADP [cytosol] + H+ [cytosol] + Phosphate [cytosol] + 1,2-dihexadec-9-enoyl-sn-glycerol 3-phosphate [periplasm] | several | - | WP_072776029.1 or WP_072776431.1 | -
PA180abcpp: Phosphatidate transport via ABC system (n-C18:0, periplasm) | ATP [cytosol] + H2O [cytosol] + 1,2-dioctadecanoyl-sn-glycerol 3-phosphate [cytosol] => ADP [cytosol] + H+ [cytosol] + Phosphate [cytosol] + 1,2-dioctadecanoyl-sn-glycerol 3-phosphate [periplasm] | several | - | WP_072776029.1 or WP_072776431.1 | -
PA181abcpp: Phosphatidate transport via ABC system (n-C18:1, periplasm) | ATP [cytosol] + H2O [cytosol] + 1,2-dioctadec-11-enoyl-sn-glycerol 3-phosphate [cytosol] => ADP [cytosol] + H+ [cytosol] + Phosphate [cytosol] + 1,2-dioctadec-11-enoyl-sn-glycerol 3-phosphate [periplasm] | several | - | WP_072776029.1 or WP_072776431.1 | -
PACt3: Phenylacetic acid transport via sodium symport MSF | Sodium [periplasm] + Phenylacetic acid [periplasm] <=> Sodium [cytosol] + Phenylacetic acid [cytosol] | several | - | - | -
PE120abcpp: Phosphatidylethanolamine transport via ABC system (n-C12:0, periplasm) | ATP [cytosol] + H2O [cytosol] + Phosphatidylethanolamine (didodecanoyl, n-C12:0) [cytosol] => ADP [cytosol] + H+ [cytosol] + Phosphate [cytosol] + Phosphatidylethanolamine (didodecanoyl, n-C12:0) [periplasm] | several | - | WP_072776029.1 or WP_072776431.1 or WP_072778002.1 | -
PE140abcpp: Phosphatidylethanolamine transport via ABC system (n-C14:0, periplasm) | ATP [cytosol] + H2O [cytosol] + Phosphatidylethanolamine (ditetradecanoyl, n-C14:0) [cytosol] => ADP [cytosol] + H+ [cytosol] + Phosphate [cytosol] + Phosphatidylethanolamine (ditetradecanoyl, n-C14:0) [periplasm] | several | - | WP_072776029.1 or WP_072776431.1 | -
PE141abcpp: Phosphatidylethanolamine transport via ABC system (n-C14:1, periplasm) | ATP [cytosol] + H2O [cytosol] + Phosphatidylethanolamine (ditetradec-7-enoyl, n-C14:1) [cytosol] => ADP [cytosol] + H+ [cytosol] + Phosphate [cytosol] + Phosphatidylethanolamine (ditetradec-7-enoyl, n-C14:1) [periplasm] | several | - | WP_072776029.1 or WP_072776431.1 | -
PE160abcpp: Phosphatidylethanolamine transport via ABC system (n-C16:0, periplasm) | ATP [cytosol] + H2O [cytosol] + Phosphatidylethanolamine (dihexadecanoyl, n-C16:0) [cytosol] => ADP [cytosol] + H+ [cytosol] + Phosphate [cytosol] + Phosphatidylethanolamine (dihexadecanoyl, n-C16:0) [periplasm] | several | - | WP_072776029.1 or WP_072776431.1 or WP_072778002.1 | -
PE161abcpp: Phosphatidylethanolamine transport via ABC system (n-C16:1, periplasm) | ATP [cytosol] + H2O [cytosol] + Phosphatidylethanolamine (dihexadec-9enoyl, n-C16:1) [cytosol] => ADP [cytosol] + H+ [cytosol] + Phosphate [cytosol] + Phosphatidylethanolamine (dihexadec-9enoyl, n-C16:1) [periplasm] | several | - | WP_072776029.1 or WP_072776431.1 or WP_072778002.1 | -
PE180abcpp: Phosphatidylethanolamine transport via ABC system (n-C18:0, periplasm) | ATP [cytosol] + H2O [cytosol] + Phosphatidylethanolamine (dioctadecanoyl, n-C18:0) [cytosol] => ADP [cytosol] + H+ [cytosol] + Phosphate [cytosol] + Phosphatidylethanolamine (dioctadecanoyl, n-C18:0) [periplasm] | several | - | WP_072776029.1 or WP_072776431.1 or WP_072778002.1 | -
PE181abcpp: Phosphatidylethanolamine transport via ABC system (n-C18:1, periplasm) | ATP [cytosol] + H2O [cytosol] + Phosphatidylethanolamine (dioctadec-11-enoyl, n-C18:1) [cytosol] => ADP [cytosol] + H+ [cytosol] + Phosphate [cytosol] + Phosphatidylethanolamine (dioctadec-11-enoyl, n-C18:1) [periplasm] | several | - | WP_072776029.1 or WP_072776431.1 or WP_072778002.1 | -
PG120abcpp: Phosphatidylglycerol transport via ABC system (n-C12:0, periplasm) | ATP [cytosol] + H2O [cytosol] + Phosphatidylglycerol (didodecanoyl, n-C12:0) [cytosol] => ADP [cytosol] + H+ [cytosol] + Phosphate [cytosol] + Phosphatidylglycerol (didodecanoyl, n-C12:0) [periplasm] | several | - | WP_072776029.1 or WP_072776431.1 | -
PG140abcpp: Phosphatidylglycerol transport via ABC system (n-C14:0, periplasm) | ATP [cytosol] + H2O [cytosol] + Phosphatidylglycerol (ditetradecanoyl, n-C14:0) [cytosol] => ADP [cytosol] + H+ [cytosol] + Phosphate [cytosol] + Phosphatidylglycerol (ditetradecanoyl, n-C14:0) [periplasm] | several | - | WP_072776029.1 or WP_072776431.1 | -
PG141abcpp: Phosphatidylglycerol transport via ABC system (n-C14:1, periplasm) | ATP [cytosol] + H2O [cytosol] + Phosphatidylglycerol (ditetradec-7-enoyl, n-C14:1) [cytosol] => ADP [cytosol] + H+ [cytosol] + Phosphate [cytosol] + Phosphatidylglycerol (ditetradec-7-enoyl, n-C14:1) [periplasm] | several | - | WP_072776029.1 or WP_072776431.1 | -
PG160abcpp: Phosphatidylglycerol transport via ABC system (n-C16:0, periplasm) | ATP [cytosol] + H2O [cytosol] + Phosphatidylglycerol (dihexadecanoyl, n-C16:0) [cytosol] => ADP [cytosol] + H+ [cytosol] + Phosphate [cytosol] + Phosphatidylglycerol (dihexadecanoyl, n-C16:0) [periplasm] | several | - | WP_072776029.1 or WP_072776431.1 | -
PG161abcpp: Phosphatidylglycerol transport via ABC system (n-C16:1, periplasm) | ATP [cytosol] + H2O [cytosol] + Phosphatidylglycerol (dihexadec-9-enoyl, n-C16:1) [cytosol] => ADP [cytosol] + H+ [cytosol] + Phosphate [cytosol] + Phosphatidylglycerol (dihexadec-9-enoyl, n-C16:1) [periplasm] | several | - | WP_072776029.1 or WP_072776431.1 | -
PG180abcpp: Phosphatidylglycerol transport via ABC system (n-C18:0, periplasm) | ATP [cytosol] + H2O [cytosol] + Phosphatidylglycerol (dioctadecanoyl, n-C18:0) [cytosol] => ADP [cytosol] + H+ [cytosol] + Phosphate [cytosol] + Phosphatidylglycerol (dioctadecanoyl, n-C18:0) [periplasm] | several | - | WP_072776029.1 or WP_072776431.1 | -
PG181abcpp: Phosphatidylglycerol transport via ABC system (n-C18:1, periplasm) | ATP [cytosol] + H2O [cytosol] + Phosphatidylglycerol (dioctadec-11-enoyl, n-C18:1) [cytosol] => ADP [cytosol] + H+ [cytosol] + Phosphate [cytosol] + Phosphatidylglycerol (dioctadec-11-enoyl, n-C18:1) [periplasm] | several | - | WP_072776029.1 or WP_072776431.1 | -
PGP120abcpp: Phosphatidylglycerophosphate transport via ABC system (n-C12:0, periplasm) | ATP [cytosol] + H2O [cytosol] + Phosphatidylglycerophosphate (didodecanoyl, n-C12:0) [cytosol] => ADP [cytosol] + H+ [cytosol] + Phosphate [cytosol] + Phosphatidylglycerophosphate (didodecanoyl, n-C12:0) [periplasm] | several | - | WP_072776029.1 or WP_072776431.1 or WP_072778002.1 | -
PGP140abcpp: Phosphatidylglycerophosphate transport via ABC system (n-C14:0, periplasm) | ATP [cytosol] + H2O [cytosol] + Phosphatidylglycerophosphate (ditetradecanoyl, n-C14:0) [cytosol] => ADP [cytosol] + H+ [cytosol] + Phosphate [cytosol] + Phosphatidylglycerophosphate (ditetradecanoyl, n-C14:0) [periplasm] | several | - | WP_072776029.1 or WP_072776431.1 | -
PGP141abcpp: Phosphatidylglycerophosphate transport via ABC system (n-C14:1, periplasm) | ATP [cytosol] + H2O [cytosol] + Phosphatidylglycerophosphate (ditetradec-7-enoyl, n-C14:1) [cytosol] => ADP [cytosol] + H+ [cytosol] + Phosphate [cytosol] + Phosphatidylglycerophosphate (ditetradec-7-enoyl, n-C14:1) [periplasm] | several | - | WP_072776029.1 or WP_072776431.1 | -
PGP160abcpp: Phosphatidylglycerophosphate transport via ABC system (n-C16:0, periplasm) | ATP [cytosol] + H2O [cytosol] + Phosphatidylglycerophosphate (dihexadecanoyl, n-C16:0) [cytosol] => ADP [cytosol] + H+ [cytosol] + Phosphate [cytosol] + Phosphatidylglycerophosphate (dihexadecanoyl, n-C16:0) [periplasm] | several | - | WP_072776029.1 or WP_072776431.1 or WP_072778002.1 | -
PGP161abcpp: Phosphatidylglycerophosphate transport via ABC system (n-C16:1, periplasm) | ATP [cytosol] + H2O [cytosol] + Phosphatidylglycerophosphate (dihexadec-9-enoyl, n-C16:1) [cytosol] => ADP [cytosol] + H+ [cytosol] + Phosphate [cytosol] + Phosphatidylglycerophosphate (dihexadec-9-enoyl, n-C16:1) [periplasm] | several | - | WP_072776029.1 or WP_072776431.1 or WP_072778002.1 | -
PGP180abcpp: Phosphatidylglycerophosphate transport via ABC system (n-C18:0, periplasm) | ATP [cytosol] + H2O [cytosol] + Phosphatidylglycerophosphate (dioctadecanoyl, n-C18:0) [cytosol] => ADP [cytosol] + H+ [cytosol] + Phosphate [cytosol] + Phosphatidylglycerophosphate (dioctadecanoyl, n-C18:0) [periplasm] | several | - | WP_072776029.1 or WP_072776431.1 or WP_072778002.1 | -
PGP181abcpp: Phosphatidylglycerophosphate transport via ABC system (n-C18:1, periplasm) | ATP [cytosol] + H2O [cytosol] + Phosphatidylglycerophosphate (dioctadec-11-enoyl, n-C18:1) [cytosol] => ADP [cytosol] + H+ [cytosol] + Phosphate [cytosol] + Phosphatidylglycerophosphate (dioctadec-11-enoyl, n-C18:1) [periplasm] | several | - | WP_072776029.1 or WP_072776431.1 or WP_072778002.1 | -
PIt7ipp: Phosphate transport in via three Na+ symporter (periplasm) | 3 Sodium [periplasm] + Phosphate [periplasm] => 3 Sodium [cytosol] + Phosphate [cytosol] | several | - | WP_072777240.1 | -
PPAt2pp: H+/Propionate symporter (periplasm) | H+ [periplasm] + Propionate (n-C3:0) [periplasm] => H+ [cytosol] + Propionate (n-C3:0) [cytosol] | several | - | WP_072776646.1 | -
PPAt4pp: Na+/Propionate symporter (periplasm) | Sodium [periplasm] + Propionate (n-C3:0) [periplasm] => Sodium [cytosol] + Propionate (n-C3:0) [cytosol] | several | - | WP_072776646.1 | -
PROabcpp: L-proline transport via ABC system (periplasm) | ATP [cytosol] + H2O [cytosol] + L-Proline [periplasm] => ADP [cytosol] + H+ [cytosol] + Phosphate [cytosol] + L-Proline [cytosol] | several | - | (WP_072775984.1 and WP_072777912.1) or (WP_072779291.1 and WP_072779292.1 and WP_072779293.1) or (WP_072776164.1 and WP_072776165.1 and WP_072776166.1 and WP_072776167.1) or (WP_072776894.1 and WP_072776898.1 and WP_072779779.1 and WP_072779781.1 and WP_072779829.1) | -
PROGLYabcpp: L-Prolinylglycine (Pro-Gly) transport via ABC system (periplasm) | ATP [cytosol] + H2O [cytosol] + L-Prolinylglycine [periplasm] => ADP [cytosol] + H+ [cytosol] + Phosphate [cytosol] + L-Prolinylglycine [cytosol] | several | - | (WP_072776419.1 and WP_072777351.1 and WP_072777508.1 and WP_072777509.1 and WP_072777555.1) or (WP_072777508.1 and WP_072777509.1 and WP_072777555.1 and WP_072777832.1 and WP_072778430.1) | -
PTRCabcpp: Putrescine transport via ABC system (periplasm) | ATP [cytosol] + H2O [cytosol] + Putrescine [periplasm] => ADP [cytosol] + H+ [cytosol] + Phosphate [cytosol] + Putrescine [cytosol] | several | 3.6.3.31 | WP_084066046.1 or (WP_072775883.1 and WP_072775884.1 and WP_072775885.1 and WP_084066062.1) or (WP_072777521.1 and WP_072777523.1 and WP_072777524.1 and WP_072777525.1) or (WP_072777522.1 and WP_072777523.1 and WP_072777524.1 and WP_072777525.1) | -
PYRt2rpp: Pyruvate reversible transport via proton symport (periplasm) | H+ [periplasm] + Pyruvate [periplasm] <=> H+ [cytosol] + Pyruvate [cytosol] | several | - | WP_072776646.1 | -
PYRt4pp: Pyruvate transport via sodium symport | Sodium [periplasm] + Pyruvate [periplasm] => Sodium [cytosol] + Pyruvate [cytosol] | several | - | WP_072776646.1 | -
RIBabcpp: D-ribose transport via ABC system (periplasm) | ATP [cytosol] + H2O [cytosol] + D-Ribose [periplasm] => ADP [cytosol] + H+ [cytosol] + Phosphate [cytosol] + D-Ribose [cytosol] | several | 3.6.3.17 | WP_072777406.1 | -
SALCHS4abcpp: Salmochelin S4 transport via ABC system periplasm | ATP [cytosol] + H2O [cytosol] + Salmochelin-S4 [cytosol] => ADP [cytosol] + H+ [cytosol] + Phosphate [cytosol] + Salmochelin-S4 [periplasm] | several | - | WP_084066284.1 | -
SULFACabcpp: Sulfoacetate transport via ABC system (periplasm) | ATP [cytosol] + H2O [cytosol] + Sulfoacetate [periplasm] => ADP [cytosol] + H+ [cytosol] + Phosphate [cytosol] + Sulfoacetate [cytosol] | several | - | - | -
TAURabcpp: Taurine transport via ABC system (periplasm) | ATP [cytosol] + H2O [cytosol] + Taurine [periplasm] => ADP [cytosol] + H+ [cytosol] + Phosphate [cytosol] + Taurine [cytosol] | several | 3.6.3.36 | - | -
UHBZ1t_pp: UHBZ1t LPAREN pp RPAREN | H+ [periplasm] + 4-Hydroxybenzoate [periplasm] <=> 4-Hydroxybenzoate [cytosol] + H+ [cytosol] | several | - | - | -
URIt2pp: Uridine transport in via proton symport (periplasm) | H+ [periplasm] + Uridine [periplasm] <=> H+ [cytosol] + Uridine [cytosol] | several | - | - | -
VALabcpp: L-valine transport via ABC system (periplasm) | ATP [cytosol] + H2O [cytosol] + L-Valine [periplasm] => ADP [cytosol] + H+ [cytosol] + Phosphate [cytosol] + L-Valine [cytosol] | several | - | WP_072776164.1 and WP_072776165.1 and WP_072776166.1 and WP_072776167.1 | -
XANt2pp: Xanthine transport in via proton symport (periplasm) | H+ [periplasm] + Xanthine [periplasm] => H+ [cytosol] + Xanthine [cytosol] | several | - | WP_072777862.1 | -
ARBt2rpp: L-arabinose transport via proton symport (periplasm) | L-Arabinose [periplasm] + H+ [periplasm] <=> L-Arabinose [cytosol] + H+ [cytosol] | several | - | - | -
ARBt3ipp: L-arabinose transport via proton antiport (periplasm) | L-Arabinose [cytosol] + H+ [periplasm] => H+ [cytosol] + L-Arabinose [periplasm] | several | - | WP_072777683.1 | -
ARGabcpp: L-arginine transport via ABC system (periplasm) | ATP [cytosol] + H2O [cytosol] + L-Arginine [periplasm] => ADP [cytosol] + L-Arginine [cytosol] + H+ [cytosol] + Phosphate [cytosol] | several | 3.6.3.21 | (WP_072776152.1 and WP_072780019.1) or (WP_072776164.1 and WP_072776165.1 and WP_072776166.1 and WP_072776167.1) | -
ARGt3pp: L-arginine transport out via proton antiport (cytoplasm to periplasm) | L-Arginine [cytosol] + H+ [periplasm] => H+ [cytosol] + L-Arginine [periplasm] | several | - | WP_072779113.1 | -
INDOLEt2pp: Indole transport via proton symport, irreversible (periplasm) | H+ [cytosol] + Indole [cytosol] => H+ [periplasm] + Indole [periplasm] | several | - | WP_072779526.1 or (WP_072777688.1 and WP_072778218.1) | -
INDOLEt2rpp: Indole transport via proton symport, reversible (periplasm) | H+ [periplasm] + Indole [periplasm] <=> H+ [cytosol] + Indole [cytosol] | several | - | - | -
LCTSt3ipp: Lactose transport via proton aniport (periplasm) | Lactose [cytosol] + H+ [periplasm] => H+ [cytosol] + Lactose [periplasm] | several | - | WP_072777683.1 | -
LCTStpp: Lactose transport via proton symport (periplasm) | H+ [periplasm] + Lactose [periplasm] <=> H+ [cytosol] + Lactose [cytosol] | several | - | - | -
LYSabcpp: L-lysine transport via ABC system (periplasm) | ATP [cytosol] + H2O [cytosol] + L-Lysine [periplasm] => ADP [cytosol] + H+ [cytosol] + L-Lysine [cytosol] + Phosphate [cytosol] | several | 3.6.3.21 | WP_072776152.1 and WP_072780019.1 | -
LYSt3pp: L-lysine transport out via proton antiport (cytoplasm to periplasm) | L-Lysine [cytosol] + H+ [periplasm] => H+ [cytosol] + L-Lysine [periplasm] | several | - | WP_072779113.1 or WP_072779705.1 | -
MELIBt2pp: Melibiose transport in via symport (periplasm) | H+ [periplasm] + Melibiose [periplasm] => H+ [cytosol] + Melibiose [cytosol] | several | - | - | -
MELIBt3ipp: Melibiose transport in via antiport (periplasm) | Melibiose [cytosol] + H+ [periplasm] => H+ [cytosol] + Melibiose [periplasm] | several | - | WP_072777683.1 | -
SPMDabcpp: Spermidine transport via ABC system (periplasm) | ATP [cytosol] + H2O [cytosol] + Spermidine [periplasm] => ADP [cytosol] + H+ [cytosol] + Phosphate [cytosol] + Spermidine [cytosol] | several | 3.6.3.31 | WP_072775883.1 and WP_072775884.1 and WP_072775885.1 and WP_084066062.1 | -
SPMDt3pp: Spermidine transport out via proton antiport (periplasm) | Spermidine [cytosol] + H+ [periplasm] => H+ [cytosol] + Spermidine [periplasm] | several | - | WP_072776856.1 | -
THRt2pp: L-threonine efflux transport via proton antiport (periplasm) | L-Threonine [cytosol] + H+ [periplasm] => H+ [cytosol] + L-Threonine [periplasm] | several | - | WP_072776922.1 | -
THRt2rpp: L-threonine reversible transport via proton symport (periplasm) | H+ [periplasm] + L-Threonine [periplasm] <=> H+ [cytosol] + L-Threonine [cytosol] | several | - | - | -

Genes: WP_072776646.1, WP_084066051.1, WP_072777862.1, WP_072776419.1, WP_072777351.1, WP_072777508.1, WP_072777509.1, WP_072777555.1, WP_072777832.1, WP_072778430.1, WP_072777683.1, WP_072776152.1, WP_072780019.1, WP_072776164.1, WP_072776165.1, WP_072776166.1, WP_072776167.1, WP_072779113.1, WP_072777714.1, WP_084066241.1, WP_072779640.1, WP_072777209.1, WP_084066284.1, WP_072779566.1, WP_072779567.1, WP_072779568.1, WP_072779569.1, WP_072779291.1, WP_072779292.1, WP_072779293.1, WP_072776420.1, WP_072776421.1, WP_072777181.1, WP_072777599.1, WP_072777352.1, WP_072776894.1, WP_072776898.1, WP_072779779.1, WP_072779781.1, WP_072779829.1, WP_072779526.1, WP_072777688.1, WP_072778218.1, WP_072776029.1, WP_072776431.1, WP_072775697.1, WP_072777367.1, WP_072777369.1, WP_072779705.1, WP_072777748.1, WP_072778002.1, WP_072777240.1, WP_072775984.1, WP_072777912.1, WP_084066046.1, WP_072775883.1, WP_072775884.1, WP_072775885.1, WP_084066062.1, WP_072777521.1, WP_072777523.1, WP_072777524.1, WP_072777525.1, WP_072777522.1, WP_072777406.1, WP_072776856.1, WP_072776922.1